Lysine degradation - Delftia sp. Cs1-4
KEGG pathway del00310
Organism: Delftia sp. Cs1-4 (Prokaryotes > Bacteria > Betaproteobacteria > Delftia)
Projected from a reference pathway through KEGG orthologs, so not all of it need apply to this organism.
Class: Metabolism > Amino acid metabolism

Reactions
- 5-Aminopentanoate <=> 5-Oxopentanoate. 5-Aminopentanoate + 2-Oxoglutarate <=> 5-Oxopentanoate + L-Glutamate (R02274, EC 2.6.1.48). Catalysed by 4-aminobutyrate aminotransferase / (S)-3-amino-2-methylpropionate transaminase / 5-aminovalerate transaminase: DelCs14_0139.
- 5-Oxopentanoate <=> Glutarate. 5-Oxopentanoate + NAD+ + H2O <=> Glutarate + NADH + H+ (R02401, EC 1.2.1.20). Catalysed by succinate-semialdehyde dehydrogenase / glutarate-semialdehyde dehydrogenase: DelCs14_0102, DelCs14_0884, DelCs14_1565, DelCs14_4311.
- Glutarate => Glutaryl-CoA. Glutarate + Succinyl-CoA <=> Glutaryl-CoA + Succinate (R13035, EC 2.8.3.-). Catalysed by glutaryl-CoA transferase: DelCs14_0175, DelCs14_4482.
- Glutaryl-CoA => Crotonoyl-CoA. Glutaryl-CoA + Electron-transferring flavoprotein <=> Crotonoyl-CoA + Reduced electron-transferring flavoprotein + CO2 (R02488, EC 1.3.8.6). Catalysed by glutaryl-CoA dehydrogenase: DelCs14_4481.
- Crotonoyl-CoA => (S)-3-Hydroxybutanoyl-CoA. (S)-3-Hydroxybutanoyl-CoA <=> Crotonoyl-CoA + H2O (R03026, EC 4.2.1.17). Catalysed by enoyl-CoA hydratase: DelCs14_5001.
- Acetoacetyl-CoA => Acetyl-CoA. 2 Acetyl-CoA <=> CoA + Acetoacetyl-CoA (R00238, EC 2.3.1.9). Catalysed by acetyl-CoA C-acetyltransferase: DelCs14_0027, DelCs14_0195, DelCs14_0604, DelCs14_2207, DelCs14_3198, DelCs14_3717.
- L-Lysine <=> D-Lysine (R00460, EC 5.1.1.10). Catalysed by amino-acid racemase: DelCs14_2305.
- Delta1-Piperideine-2-carboxylate => L-Pipecolate. L-Pipecolate + NADP+ <=> Delta1-Piperideine-2-carboxylate + NADPH + H+ (R02203, EC 1.5.1.1). Catalysed by 1-piperideine-2-carboxylate/1-pyrroline-2-carboxylate reductase [NAD(P)H]: DelCs14_4535.
- 2-Oxoadipate => (R)-2-Hydroxyglutarate. 2-Oxoadipate + Oxygen <=> (R)-2-Hydroxyglutarate + CO2 (R13011, EC 1.13.11.93). Catalysed by 2-oxoadipate dioxygenase/decarboxylase: DelCs14_0937.
- (R)-2-Hydroxyglutarate <=> 2-Oxoglutarate (R13036, EC 1.1.-.-). Catalysed by (R)-2-hydroxyglutarate dehydrogenase: DelCs14_2203.
- [Dihydrolipoyllysine-residue succinyltransferase] S-glutaryldihydrolipoyllysine => Glutaryl-CoA. Glutaryl-CoA + Enzyme N6-(dihydrolipoyl)lysine <=> CoA + [Dihydrolipoyllysine-residue succinyltransferase] S-glutaryldihydrolipoyllysine (R02571, EC 2.3.1.61). Catalysed by 2-oxoglutarate dehydrogenase E2 component (dihydrolipoamide succinyltransferase): DelCs14_3327.
- Enzyme N6-(dihydrolipoyl)lysine => Enzyme N6-(lipoyl)lysine. Enzyme N6-(dihydrolipoyl)lysine + NAD+ <=> Enzyme N6-(lipoyl)lysine + NADH + H+ (R07618, EC 1.8.1.4). Catalysed by dihydrolipoyl dehydrogenase: DelCs14_2782, DelCs14_2821, DelCs14_3326.
- Delta1-Piperideine-2-carboxylate => L-Pipecolate. L-Pipecolate + NAD+ <=> Delta1-Piperideine-2-carboxylate + NADH + H+ (R02201, EC 1.5.1.1). Catalysed by 1-piperideine-2-carboxylate/1-pyrroline-2-carboxylate reductase [NAD(P)H]: DelCs14_4535.
- 4-Trimethylammoniobutanal => 4-Trimethylammoniobutanoate. 4-Trimethylammoniobutanal + NAD+ + H2O <=> 4-Trimethylammoniobutanoate + NADH + H+ (R03283, EC 1.2.1.3). Catalysed by aldehyde dehydrogenase (NAD+): DelCs14_0339, DelCs14_1969.
